DUMP biosynthesis in Hanseniaspora osmophila

Class: Pyrimidine metabolism. Proteins placed by automatic annotation (unreviewed entries).

Sub-pathway: dUMP from dCTP (dUTP route)
Step 2 of 2: dUTP diphosphatase (EC 3.6.1.23). Genes: AWRI3579_g4537 (A0A1E5R0N7)
  dUTP + H2O = dUMP + diphosphate + H(+) [RHEA:10248]
